Organism: Gallus gallus

Inferred computationally, by protein orthology, from the curated human pathway; names of forms and residue numbers follow that pathway's proteins.

Steps in order:

Step 1: Glycosylation of Hh
Equation: Hh precursors → NglycoAsn-Hh precursors
Compartment: endoplasmic reticulum lumen
Where:
  Hh precursors = any of 2xHC-SHH(24-462), 2xHC-DHH(23-396), 2xHC-IHH(28-411)
  2xHC-SHH(24-462): with L-cystine (cross-link) at 198
  2xHC-DHH(23-396): with L-cystine (cross-link) at 199
  2xHC-IHH(28-411): with L-cystine (cross-link) at 203
  NglycoAsn-Hh precursors = any of N4glycoAsn-2xHC-SHH(24-462), N4glycoAsn-2xHC-DHH(23-396), N4glycoAsn-2xHC-IHH(28-411)
  N4glycoAsn-2xHC-SHH(24-462): with L-cystine (cross-link) at 198, N4-glycosyl-L-asparagine at 278
  N4glycoAsn-2xHC-DHH(23-396): with L-cystine (cross-link) at 199, N4-glycosyl-L-asparagine
  N4glycoAsn-2xHC-IHH(28-411): with L-cystine (cross-link) at 203, N4-glycosyl-L-asparagine at 282
PMID: 16335952, 23867461
Next: step 2

Step 2: P4HB forms mixed disulphides with Hh precursors
Equation: NglycoAsn-Hh precursors + P4HB → NglycoAsn-Hh precursors:P4HB
Compartment: endoplasmic reticulum lumen
Where:
  NglycoAsn-Hh precursors:P4HB = complex of NglycoAsn-Hh precursors, P4HB
PMID: 21257310, 21357747
Next: step 3

Step 3: Autoproteolytic cleavage of Hh precursors
Equation: NglycoAsn-Hh precursors:P4HB + CHOL → N-terminal CHOL-Hh fragments + P4HB + Hh-C
Compartment: endoplasmic reticulum lumen
Catalyst: NglycoAsn-Hh precursors:P4HB, endopeptidase activity
Where:
  CHOL = cholesterol
  N-terminal CHOL-Hh fragments = any of CHOL-SHH(24-197), CHOL-DHH(23-198), CHOL-IHH(28-202)
  CHOL-SHH(24-197): with glycine cholesterol ester at 197
  CHOL-DHH(23-198): with glycine cholesterol ester at 198
  CHOL-IHH(28-202): with glycine cholesterol ester at 202
  Hh-C = any of N4glycoAsn-SHH(198-462), N4glycoAsn-DHH(199-396), N4glycoAsn-IHH(203-411)
  N4glycoAsn-SHH(198-462): with N4-glycosyl-L-asparagine at 278
  N4glycoAsn-DHH(199-396): with N4-glycosyl-L-asparagine
  N4glycoAsn-IHH(203-411): with N4-glycosyl-L-asparagine at 282
PMID: 9593755, 7985023, 8689684, 16611729, 21357747, 17126548, 19603532, 15292211, 19081070, 16282375, 8824192, 15163793, 17507410, 7885476
Next: step 4, step 9

Step 4: C-terminal Hh fragments are bound by lectins
Equation: ERLEC1 [endoplasmic reticulum quality control compartment] + Hh-C [endoplasmic reticulum lumen] → C-terminal Hh fragments:OS9/ERLEC1 [endoplasmic reticulum lumen]
Where:
  C-terminal Hh fragments:OS9/ERLEC1 = complex of ERLEC1, Hh-C
PMID: 23719536, 18264092, 19002207, 18711132, 19346256, 21357747, 18502753, 23867461
Next: step 5

Step 5: C-terminal Hh fragments are recruited to SEL1:SYVN1 at the ER membrane
Equation: SEL1:SYVN1 dimer:DERL2:VCP hexamer [endoplasmic reticulum membrane] + C-terminal Hh fragments:OS9/ERLEC1 [endoplasmic reticulum lumen] → C-terminal Hh fragments:ERLEC/OS9:SEL1:SYVN1dimer:DERL2:VCP hexamer [endoplasmic reticulum membrane]
Where:
  SEL1:SYVN1 dimer:DERL2:VCP hexamer = complex of DERL2, SEL1L, SYVN1 dimer, VCP hexamer
  SYVN1 dimer = complex of 2 LOC107050103
  VCP hexamer = complex of 6 VCP
  C-terminal Hh fragments:ERLEC/OS9:SEL1:SYVN1dimer:DERL2:VCP hexamer = complex of SEL1:SYVN1 dimer:DERL2:VCP hexamer, C-terminal Hh fragments:OS9/ERLEC1
PMID: 18264092, 18711132, 19002207, 18502753, 21357747, 23867461
Next: step 6

Step 6: SYVN1 ubiquitinates Hh C-terminal fragments
Equation: C-terminal Hh fragments:ERLEC/OS9:SEL1:SYVN1dimer:DERL2:VCP hexamer [endoplasmic reticulum membrane] + ubiquitin [cytosol] → ub-C-terminal Hh fragments:ERLEC/OS9:SEL1:SYVN1dimer:DERL2:VCP hexamer [endoplasmic reticulum membrane]
Catalyst: C-terminal Hh fragments:ERLEC/OS9:SEL1:SYVN1dimer:DERL2:VCP hexamer [endoplasmic reticulum membrane], ubiquitin-protein transferase activity (active unit: SYVN1 dimer) (EC 6.3.2.19)
Where:
  ubiquitin = any of UBA52(1-76), ubiquitin (RPS27A), RPS27A(1-76)
  ub-C-terminal Hh fragments:ERLEC/OS9:SEL1:SYVN1dimer:DERL2:VCP hexamer = complex of SEL1:SYVN1 dimer:DERL2:VCP hexamer, ub C-terminal Hh fragments, ERLEC1
  ub C-terminal Hh fragments = any of ub-N4glycoAsn-SHH(198-462), ub-N4glycoAsn-DHH(199-396), ub-N4glycoAsn-IHH(203-411)
  ub-N4glycoAsn-SHH(198-462): with N4-glycosyl-L-asparagine at 278, ubiquitinylated lysine
  ub-N4glycoAsn-DHH(199-396): with N4-glycosyl-L-asparagine, ubiquitinylated lysine
  ub-N4glycoAsn-IHH(203-411): with N4-glycosyl-L-asparagine at 282, ubiquitinylated lysine
PMID: 21357747
Next: step 7

Step 7: VCP-catalyzed ATP hydrolysis promotes the translocation of Hh-C into the cytosol
Equation: 6 ATP [cytosol] + ub-C-terminal Hh fragments:ERLEC/OS9:SEL1:SYVN1dimer:DERL2:VCP hexamer [endoplasmic reticulum membrane] + 6 H2O [cytosol] → 6 ADP [cytosol] + 6 phosphate [cytoplasm] + SEL1:SYVN1 dimer:DERL2:VCP hexamer [endoplasmic reticulum membrane] + ub C-terminal Hh fragments [cytosol] + ERLEC1 [endoplasmic reticulum quality control compartment]
Catalyst: ub-C-terminal Hh fragments:ERLEC/OS9:SEL1:SYVN1dimer:DERL2:VCP hexamer [endoplasmic reticulum membrane], ABC-type transporter activity (active unit: VCP hexamer)
PMID: 19002207, 21357747, 23867461
Next: step 8

Step 8: Hh C-terminal fragments are degraded by the proteasome
Equation: ub C-terminal Hh fragments → ubiquitin
Compartment: cytosol
Catalyst: 26S proteasome, endopeptidase activity
Where:
  26S proteasome = complex of 19S regulatory particle, 20S core particle
  19S regulatory particle = complex of 19S RP base, 19S RP lid
  19S RP base = complex of PSMC4:PSMC5, PSMC3:PSMC6, PSMD1, PSMC2:PSMC1:PSMD2, ADRM1
  PSMC4:PSMC5 = complex of Ghost homologue of PSMC4, PSMC5
  PSMC3:PSMC6 = complex of PSMC3, PSMC6
  PSMC2:PSMC1:PSMD2 = complex of PSMC2:PSMC1, PSMD2
  PSMC2:PSMC1 = complex of PSMC2 (RCJMB04_2j13), PSMC1
  19S RP lid = complex of 19S RP lid particle 2, PSMD8
  19S RP lid particle 2 = complex of 19S RP Lid Module 1, 19S RP lid particle 3
  19S RP Lid Module 1 = complex of PSMD7:PSMD12:PSMD13:PSMD14, PSMD11
  PSMD7:PSMD12:PSMD13:PSMD14 = complex of PSMD7, PSMD12, PSMD13, PSMD14
  19S RP lid particle 3 = complex of PSMD3, Ghost homologue of SEM1, PSMD6
  20S core particle = complex of 2 20S CP outer ring, 2 20S CP inner ring
  20S CP outer ring = complex of PSMA7, PSMA2, PSMA3 (RCJMB04_6b22), PSMA6, PSMA5, PSMA1, Ghost homologue of PSMA4
  20S CP inner ring = complex of Ghost homologue of PSMB3, PSMB1, cpsmb7, Ghost homologue of PSMB6, Ghost homologue of PSMB5, Ghost homologue of PSMB2, PSMB4
PMID: 21357747, 23867461

Step 9: HHAT palmitoylates Hh N-terminal fragment
Equation: N-terminal CHOL-Hh fragments + Palmitoyl-CoA → CoA-SH + CHOL-N-palmitoyl-L-cysteine Hh
Compartment: endoplasmic reticulum lumen
Catalyst: HHAT [endoplasmic reticulum membrane], obsolete O-acyltransferase activity (EC 2.3.1)
Where:
  CoA-SH = coenzyme A(4-)
  CHOL-N-palmitoyl-L-cysteine Hh = any of CHOL-N-palmitoyl-L-cysteine-SHH(24-197), CHOL-N-palmitoyl-L-cysteine-DHH(23-198), CHOL-N-palmitoyl-L-cysteine-IHH(28-202)
  CHOL-N-palmitoyl-L-cysteine-SHH(24-197): with glycine cholesterol ester at 197, N-palmitoyl-L-cysteine at 24
  CHOL-N-palmitoyl-L-cysteine-DHH(23-198): with glycine cholesterol ester at 198, N-palmitoyl-L-cysteine at 23
  CHOL-N-palmitoyl-L-cysteine-IHH(28-202): with glycine cholesterol ester at 202, N-palmitoyl-L-cysteine at 28
PMID: 9593755, 11486055, 20585641, 23112049, 15075292, 18534984, 10984056, 24784881
Next: step 10

Step 10: Hh-Np traffics to the plasma membrane
Equation: CHOL-N-palmitoyl-L-cysteine Hh [endoplasmic reticulum lumen] → CHOL-N-palmitoyl-L-cysteine Hh [plasma membrane]
PMID: 23719536, 21257310
Leads on, in another pathway, to: Hh-Np binds GPC5

Members (sub-pathways included) (41): ADRM1, DERL2, DHH, DISP2, ERLEC1, GPC5, HHAT, IHH, LOC107050103, NOTUM, P4HB, PSMA1, PSMA2, PSMA5, PSMA6, PSMA7, PSMB1, PSMB4, PSMC1, PSMC3, PSMC5, PSMC6, PSMD1, PSMD11, PSMD12, PSMD13, PSMD14, PSMD2, PSMD3, PSMD6, PSMD7, PSMD8, RCJMB04_2j13, RCJMB04_6b22, RPS27A, SCUBE2, SEL1L, SHH, UBA52, VCP, cpsmb7

These steps make up the pathway: Hedgehog ligand biogenesis
Reactome R-GGA-5358346

Parent pathway: Signaling by Hedgehog
Sub-pathways:
- Release of Hh-Np from the secreting cell

PMID: 9593755, 21357747, 18585355, 23565096, 22902404, 23719536, 16396909, 21257310, 8824192, 15163793, 11486055, 15075292, 11395778